Organism: Tripterygium wilfordii
Source: MapMan bin assignment (PLAZA 5.0)

Core modules (16):
TWI53G1887 TWI36G0773 TWI36G1461 TWI60G0950 TWI31G0145 TWI74G1230 TWI56G0843 TWI73G0072 TWI14G1411 TWI09G0498 TWI23G0799 TWI14G1104 TWI34G1002 TWI73G0496 TWI23G0477 TWI14G0211

BAF-type modules (17):
TWI56G1137, TWI38G1972, TWI31G0667, TWI32G1082, TWI39G1090, TWI38G1017, TWI56G0132, TWI39G0966, TWI36G0672, TWI63G0242, TWI38G0838, TWI12G1132, TWI56G0470, TWI60G0474, TWI38G1825, TWI79G1230, TWI12G0628

Plant-specific components (13):
TWI60G1371, TWI81G0497, TWI73G0286, TWI53G0136, TWI63G0413, TWI36G1193, TWI32G0075, TWI34G0746, TWI53G1423, TWI15G0894, TWI34G1325, TWI63G0774, TWI09G0420

MapMan bin: Chromatin organisation > nucleosome remodeling > SWI/SNF chromatin remodeling complexes
Identifier: 12.4.1
Parent bin: Chromatin organisation > nucleosome remodeling
Child terms with annotated genes: Chromatin organisation > nucleosome remodeling > SWI/SNF chromatin remodeling complexes > core modules (16); Chromatin organisation > nucleosome remodeling > SWI/SNF chromatin remodeling complexes > BAF-type modules (17); Chromatin organisation > nucleosome remodeling > SWI/SNF chromatin remodeling complexes > plant-specific components (13)
